LPS core biosynthesis in Flavobacterium aquaticum

Class: Bacterial outer membrane biogenesis. Proteins placed by automatic annotation (unreviewed entries).

Member: lipid IVA 3-deoxy-D-manno-octulosonic acid transferase (EC 2.4.99.12). Genes: B0I03_102174 (A0A327Z259)
  lipid IVA (E. coli) + CMP-3-deoxy-beta-D-manno-octulosonate = alpha-Kdo-(2->6)-lipid IVA (E. coli) + CMP + H(+) [RHEA:28066]
